Organism: Linum usitatissimum
Source: PlantRegMap
Method: promoter motif matches that lie in conserved elements or pass the FunTFBS conservation filter

Targets with a functional binding site (FunTFBS) (2):
Lus10016474.g, Lus10016473.g

Regulon: Lus10017915.g targets
